Sulfur metabolism in Turicibacter sanguinis ERR1022323
Subsystem of AGORA2 Turicibacter sanguinis ERR1022323, a genome-scale metabolic model of Turicibacter sanguinis ERR1022323, version 2.01. It holds 4 reactions and 8 genes.

reaction | equation | compartment | EC | gene rule | PMID
FXXRDO: Sulfite reductase (ferredoxin) | 3 Oxidized ferredoxin + 3 H2O + Hydrogen sulfide <-> 3 Reduced ferredoxin + 2 H+ + Sulfite | cytosol | 1.8.7.1 | ERR1022323.contigs.RAST.CDS.2113 | -
SADT2: Sulfate adenyltransferase | ATP + GTP + H2O + sulfate -> 5-adenylyl sulfate(2-) + GDP + phosphate + Diphosphate | cytosol | 2.7.7.4 | ERR1022323.contigs.RAST.CDS.5887 and (ERR1022323.contigs.RAST.CDS.5886 or ERR1022323.contigs.RAST.CDS.4113) | -
PAAMOR: AMP,sulfite:thioredoxin-disulfide oxidoreductase(adenosine-5-phosphosulfate-forming) | H2O + Phosphoadenosine phosphosulfate + Reduced thioredoxin -> AMP + 2 H+ + phosphate + Sulfite + Oxidized thioredoxin | cytosol | 1.8.4.10 | unknown gene and ERR1022323.contigs.RAST.CDS.5082 | -
TRDRr: Thioredoxin reductase (EC 1.8.1.9) | H+ + NADPH + Oxidized thioredoxin <-> NADP+ + Reduced thioredoxin | cytosol | 1.8.1.9 | ERR1022323.contigs.RAST.CDS.6863 or ERR1022323.contigs.RAST.CDS.6643 or ERR1022323.contigs.RAST.CDS.2978 | -